# RNA processing > pre-mRNA splicing > U2-type-intron-specific major spliceosome > U2 small nuclear ribonucleoprotein particle (snRNP) > U2AF pre-RNA splicing auxiliary factor heterodimer

Organism: Phyllostachys edulis
Source: MapMan bin assignment (PLAZA 5.0)

RNA processing > pre-mRNA splicing > U2-type-intron-specific major spliceosome > U2 small nuclear ribonucleoprotein particle (snRNP) > U2AF pre-RNA splicing auxiliary factor heterodimer > small subunit U2AF1/U2AF35 (4):
- PH02Gene04254
- PH02Gene04626
- PH02Gene12613
- PH02Gene47743

RNA processing > pre-mRNA splicing > U2-type-intron-specific major spliceosome > U2 small nuclear ribonucleoprotein particle (snRNP) > U2AF pre-RNA splicing auxiliary factor heterodimer > large subunit U2AF2/U2AF65 (2):
PH02Gene16758, PH02Gene45174

Identifier: 16.2.1.2.11
Parent bin: RNA processing > pre-mRNA splicing > U2-type-intron-specific major spliceosome > U2 small nuclear ribonucleoprotein particle (snRNP)
Child terms with annotated genes: RNA processing > pre-mRNA splicing > U2-type-intron-specific major spliceosome > U2 small nuclear ribonucleoprotein particle (snRNP) > U2AF pre-RNA splicing auxiliary factor heterodimer > small subunit U2AF1/U2AF35 (4); RNA processing > pre-mRNA splicing > U2-type-intron-specific major spliceosome > U2 small nuclear ribonucleoprotein particle (snRNP) > U2AF pre-RNA splicing auxiliary factor heterodimer > large subunit U2AF2/U2AF65 (2)
